Pathway: Base excision repair - Geomonas paludis
KEGG pathway gpl03410
Organism: Geomonas paludis (Prokaryotes > Bacteria > Thermodesulfobacteriota > Geomonas)
Genes are placed on KEGG's reference pathway by orthology. The organism may not use every step.
Class: Genetic Information Processing > Replication and repair

[Genes]
* M1B72_10135: endonuclease III [K10773; EC 3.2.2.-, 4.2.99.18]
* ung (M1B72_03715): uracil-DNA glycosylase [K03648; EC 3.2.2.27]
* M1B72_01140: A/G-specific adenine glycosylase [K03575; EC 3.2.2.31]
* M1B72_11200: DNA-3-methyladenine glycosylase [K03652; EC 3.2.2.21]
* M1B72_03750: formamidopyrimidine-DNA glycosylase [K10563; EC 3.2.2.23, 4.2.99.18]
* mutM (M1B72_11105): bifunctional DNA-formamidopyrimidine glycosylase/DNA-(apurinic or apyrimidinic site) lyase [K10563; EC 3.2.2.23, 4.2.99.18]
* M1B72_05640: helix-turn-helix domain-containing protein [K13529; EC 3.2.2.21]
* M1B72_16265: DNA-3-methyladenine glycosylase I [K01246; EC 3.2.2.20]
* M1B72_08245: uracil-DNA glycosylase [K21929; EC 3.2.2.27]
* M1B72_20055: deoxyribonuclease IV [K01151; EC 3.1.21.2]
* polA (M1B72_20010): DNA polymerase I [K02335; EC 2.7.7.7]
* recJ (M1B72_12190): single-stranded-DNA-specific exonuclease RecJ [K07462; EC 3.1.-.-]
* ligA (M1B72_06390): NAD-dependent DNA ligase LigA [K01972; EC 6.5.1.2]
